Pathway: MAPK signaling pathway - fly - Panthera leo (lion)
KEGG pathway plez04013
Organism: Panthera leo (lion) (Eukaryotes > Animals > Mammals > Carnivora)
Derived from the reference map by orthology, which does not show that the pathway is active here.
Class: Environmental Information Processing > Signal transduction

Interactions and regulation (reference wiring, genes placed by orthology):
* EGFR activates SHC1.
* SHC1 activates SOS1/SOS2.
* SOS1/SOS2 activates KRAS.
* KRAS activates BRAF.
* BRAF binds YWHAZ group (YWHAZ, YWHAB, YWHAQ, 122203580 [YWHAB_Q_Z], 122207768 [YWHAB_Q_Z]).
* BRAF phosphorylates MAP2K1.
* MAP2K1 phosphorylates MAPK1/MAPK3.
* MAPK1/MAPK3 inhibits CIC, TLE1 group (TLE1, TLE7, TLE6, TLE2, TLE3, 122204905 [GRO]) and ETV7/ETV6 by phosphorylation.
* MAPK1/MAPK3 phosphorylates ETS1.
* ETS1 induces expression of PROX1.
* TLE1 group represses expression of NR2E1.
* CIC represses expression of NR2E1.
* ETV7/ETV6 represses expression of PROX1.
* RASA1 inhibits KRAS.
* ROS1 activates GRB2 and PTPN11/122228097 [PTPN11].
* GRB2 activates SOS1/SOS2.
* PTPN11/122228097 [PTPN11] activates GRB2.
* SPRY2 inhibits GRB2.
* SPRY2 activates RASA3.
* RASA3 inhibits KRAS.
* PPP2CB/PPP2CA dephosphorylates KSR2 and BRAF.
* KSR2 binds YWHAZ group.
* IPO7 activates MAPK1/MAPK3.
* XPO1 inhibits ETV7/ETV6.
* SIAH1 binds TBL1X/TBL1XR1.
* SIAH1 activates UBE2D1/UBE2D3/UBE2D2.
* FRK phosphorylates DOK2.
* SRC phosphorylates DOK2.
* TEC phosphorylates DOK2.
* RREB1 inhibits JUN.
* JUN induces expression of BMP4, PFN3 group (PFN3, PFN1, PFN4, PFN2) and DUSP10.
* DUSP10 inhibits MAPK8/MAPK9/MAPK10 by dephosphorylation.
* MAPK8/MAPK9/MAPK10 phosphorylates JUN.
* MAPK8/MAPK9/MAPK10 inhibits ETV7/ETV6 by phosphorylation.
* ETV7/ETV6 represses expression of BMP4, PFN3 group and DUSP10.
* RAC1 activates MAP3K9.
* MAP3K9 phosphorylates MAP2K7.
* MAP2K7 phosphorylates MAPK8/MAPK9/MAPK10.
* PPM1B inhibits MAP3K9 and MAP3K7 by dephosphorylation.
* MAP3K7 phosphorylates MAP2K7 and MAP2K4.
* MAP2K4 phosphorylates MAPK8/MAPK9/MAPK10.
* STRN4/STRN/STRN3 binds MAPK8/MAPK9/MAPK10, MAP2K7 and JUN.
* CYLD activates TRAF6.
* TRAF6 binds MAP3K7.
* TAB2 binds TRAF6 and MAP3K7.
* MAP3K4 phosphorylates MAP2K3.
* MAP2K3 phosphorylates MAPK14 group (MAPK14, MAPK13, MAPK12, MAPK11).
* MAPK14 group phosphorylates ATF2 and MEF2A.
* MAPK14 group indirectly induces expression of TBX2.
* ATF2 induces expression of DUOX2/122222089 [DUOX].
* MEF2A induces expression of SOD2.
* MAP3K5 phosphorylates MAP2K3.
* MAP3K7 phosphorylates MAP2K3.
* MAP3K9 phosphorylates MAP2K3.
* BMP4 activates BMPR1B.
* BMPR1B acts indirectly on MAPK14 group.

Genes:
* ETS1 (122200986): C-ets-1 [K02678]
* SOS1 (122216393): son of sevenless [K03099]
* SOS2 (122222562): son of sevenless [K03099]
* TRAF6 (122200161): TNF receptor-associated factor 6 [K03175; EC 2.3.2.27]
* ETV7 (122219831): ETS translocation variant 6/7 [K03211]
* ETV6 (122224248): ETS translocation variant 6/7 [K03211]
* RASA1 (122222429): Ras GTPase-activating protein 1 [K04352]
* EGFR (122205603): epidermal growth factor receptor [K04361; EC 2.7.10.1]
* GRB2 (122207289): growth factor receptor-bound protein 2 [K04364]
* BRAF (122212673): B-Raf proto-oncogene serine/threonine-protein kinase [K04365; EC 2.7.11.1]
* MAP2K1 (122221892): mitogen-activated protein kinase kinase 1 [K04368; EC 2.7.12.2]
* MAPK1 (122203763): mitogen-activated protein kinase 1/3 [K04371; EC 2.7.11.24]
* MAPK3 (122209715): mitogen-activated protein kinase 1/3 [K04371; EC 2.7.11.24]
* PPP2CB (122217474): serine/threonine-protein phosphatase 2A catalytic subunit [K04382; EC 3.1.3.16]
* PPP2CA (122217718): serine/threonine-protein phosphatase 2A catalytic subunit [K04382; EC 3.1.3.16]
* RAC1 (122210076): Ras-related C3 botulinum toxin substrate 1 [K04392]
* TAB2 (122220476): TAK1-binding protein 2 [K04404]
* MAP3K9 (122222892): mitogen-activated protein kinase kinase kinase 9 [K04417; EC 2.7.11.25]
* MAP3K5 (122220413): mitogen-activated protein kinase kinase kinase 5 [K04426; EC 2.7.11.25]
* MAP3K7 (122220179): mitogen-activated protein kinase kinase kinase 7 [K04427; EC 2.7.11.25]
* MAP3K4 (122220571): mitogen-activated protein kinase kinase kinase 4 [K04428; EC 2.7.11.25]
* MAP2K4 (122207390): mitogen-activated protein kinase kinase 4 [K04430; EC 2.7.12.2]
* MAP2K7 (122213878): mitogen-activated protein kinase kinase 7 [K04431; EC 2.7.12.2]
* MAP2K3 (122206095): mitogen-activated protein kinase kinase 3 [K04432; EC 2.7.12.2]
* MAPK8 (122202777): mitogen-activated protein kinase 8/9/10 (c-Jun N-terminal kinase) [K04440; EC 2.7.11.24]
* MAPK9 (122216097): mitogen-activated protein kinase 8/9/10 (c-Jun N-terminal kinase) [K04440; EC 2.7.11.24]
* MAPK10 (122218073): mitogen-activated protein kinase 8/9/10 (c-Jun N-terminal kinase) [K04440; EC 2.7.11.24]
* MAPK14 (122219824): p38 MAP kinase [K04441; EC 2.7.11.24]
* MAPK13 (122219827): p38 MAP kinase [K04441; EC 2.7.11.24]
* MAPK12 (122225290): p38 MAP kinase [K04441; EC 2.7.11.24]
* MAPK11 (122225291): p38 MAP kinase [K04441; EC 2.7.11.24]
* JUN (122227677): transcription factor AP-1 [K04448]
* ATF2 (122226271): cyclic AMP-dependent transcription factor ATF-2 [K04450]
* PPM1B (122215995): protein phosphatase 1B [K04461; EC 3.1.3.16]
* TLE1 (122204749): (RefSeq) transducin-like enhancer protein 1 isoform X1 [K04497]
* 122204905: transducin-like enhancer protein 4 isoform X1 [K04497]
* TLE7 (122207695): (RefSeq) transducin-like enhancer protein 7 [K04497]
* TLE6 (122213262): (RefSeq) transducin-like enhancer protein 6 isoform X1 [K04497]
* TLE2 (122213743): (RefSeq) transducin-like enhancer protein 2 isoform X1 [K04497]
* TLE3 (122221850): (RefSeq) transducin-like enhancer protein 3 isoform X1 [K04497]
* SIAH1 (122208339): E3 ubiquitin-protein ligase SIAH1 [K04506; EC 2.3.2.27]
* TBL1X (122212688): transducin (beta)-like 1 [K04508]
* TBL1XR1 (122229469): transducin (beta)-like 1 [K04508]
* SOD2 (122220557): superoxide dismutase, Fe-Mn family [K04564; EC 1.15.1.1]
* BMP4 (122222718): bone morphogenetic protein 4 [K04662]
* ROS1 (122220320): proto-oncogene tyrosine-protein kinase ROS [K05088; EC 2.7.10.1]
* SRC (122215572): tyrosine-protein kinase Src [K05704; EC 2.7.10.2]
* PFN3 (122201259): (RefSeq) profilin-3 [K05759]
* PFN1 (122206093): (RefSeq) profilin-1 [K05759]
* PFN4 (122216562): (RefSeq) profilin-4 [K05759]
* PFN2 (122229867): (RefSeq) profilin-2 isoform X1 [K05759]
* SHC1 (122211751): SHC-transforming protein 1 [K06279]
* UBE2D1 (122202088): ubiquitin-conjugating enzyme E2 D [K06689; EC 2.3.2.23]
* UBE2D3 (122217998): ubiquitin-conjugating enzyme E2 D [K06689; EC 2.3.2.23]
* UBE2D2 (122218530): ubiquitin-conjugating enzyme E2 D [K06689; EC 2.3.2.23]
* PTPN11 (122204265): tyrosine-protein phosphatase non-receptor type 11 [K07293; EC 3.1.3.48]
* 122228097: tyrosine-protein phosphatase non-receptor type 11 [K07293; EC 3.1.3.48]
* TEC (122218253): tyrosine-protein kinase Tec [K07364; EC 2.7.10.2]
* KRAS (122224356): GTPase KRas [K07827]
* NR2E1 (122220741): nuclear receptor subfamily 2 group E member 1 [K08545]
* CYLD (122209057): ubiquitin carboxyl-terminal hydrolase CYLD [K08601; EC 3.4.19.12]
* FRK (122220301): fyn-related kinase [K08892; EC 2.7.10.2]
* MEF2A (122221678): MADS-box transcription enhancer factor 2A [K09260]
* TBX2 (122206876): T-box protein 2 [K10176]
* RASA3 (122215508): Ras GTPase-activating protein 3 [K12380]
* 122222089: dual oxidase [K13411; EC 1.6.3.1, 1.11.1.-]
* DUOX2 (122222550): dual oxidase [K13411; EC 1.6.3.1, 1.11.1.-]
* BMPR1B (122218030): bone morphogenetic protein receptor type-1B [K13578; EC 2.7.11.30]
* XPO1 (122216095): exportin-1 [K14290]
* 122203580: 14-3-3 protein beta/theta/zeta [K16197]
* 122207768: 14-3-3 protein beta/theta/zeta [K16197]
* YWHAZ (122211304): 14-3-3 protein beta/theta/zeta [K16197]
* YWHAB (122215497): 14-3-3 protein beta/theta/zeta [K16197]
* YWHAQ (122216634): 14-3-3 protein beta/theta/zeta [K16197]
* SPRY2 (122214099): protein sprouty homolog 2 [K17383]
* STRN4 (122207709): striatin 1/3/4 [K17608]
* STRN (122216429): striatin 1/3/4 [K17608]
* STRN3 (122222430): striatin 1/3/4 [K17608]
* KSR2 (122203240): kinase suppressor of Ras 2 [K18529; EC 2.7.11.1]
* RREB1 (122219592): ras-responsive element-binding protein 1 [K20210]
* PROX1 (122211812): prospero homeobox 1 [K20211]
* DUSP10 (122211844): dual specificity protein phosphatase 10 [K20216; EC 3.1.3.16, 3.1.3.48]
* IPO7 (122199522): importin-7 [K20223]
* CIC (122208961): capicua transcriptional repressor [K20225]
* DOK2 (122217546): docking protein 2 [K20234]
* SAMD12 (122210744): sterile alpha motif domain-containing protein 10/12 [K28209]
* SAMD10 (122214843): sterile alpha motif domain-containing protein 10/12 [K28209]
